Organism: Arminella tubonensis. Proteins placed by automatic annotation (unreviewed entries).

Sub-pathway: AMP from IMP
Step 1 of 2: adenylosuccinate synthase (EC 6.3.4.4). Genes: purA (CPY51_14505, A0A2W4EUZ5)
  IMP + L-aspartate + GTP = N(6)-(1,2-dicarboxyethyl)-AMP + GDP + phosphate + 2 H(+) [RHEA:15753]
Step 2 of 2: adenylosuccinate lyase (EC 4.3.2.2). Genes: CPY51_16800 (A0A2W4ERW0)
  (2S)-2-[5-amino-1-(5-phospho-beta-D-ribosyl)imidazole-4-carboxamido]succinate = 5-amino-1-(5-phospho-beta-D-ribosyl)imidazole-4-carboxamide + fumarate [RHEA:23920]
  N(6)-(1,2-dicarboxyethyl)-AMP = fumarate + AMP [RHEA:16853]

Pathway: AMP biosynthesis via de novo pathway (purine metabolism) in Arminella tubonensis.
